D-alanine biosynthesis in Paracoccus isoporae

Class: Amino-acid biosynthesis. Proteins placed by automatic annotation (unreviewed entries).

Sub-pathway: D-alanine from L-alanine
Step 1 of 1: alanine racemase (EC 5.1.1.1). Genes: SAMN05421538_102490 (A0A1G6XV61)
  L-alanine = D-alanine [RHEA:20249]
